One subsystem of EMBL GEMs Salegentibacter echinorum DSM 24579, a genome-scale metabolic model of Salegentibacter echinorum DSM 24579: 3 reactions and 7 genes.
The model file names no subsystems; reactions are grouped by the subsystem or pathway that their identifiers have in BiGG, VMH, KEGG or MetaCyc, so a group may be only a fragment of its pathway.

reaction | equation | compartment | EC | gene rule | PMID
Inositol 2-dehydrogenase | Myo-Inositol + Nicotinamide adenine dinucleotide -> H+ + Nicotinamide adenine dinucleotide - reduced + 2-Inosose | cytosol | 1.1.1.18 | WP_072879397.1 or WP_083572063.1 | -
3-oxoacid CoA-transferase (Succinyl-CoA: acetoacetate) | Acetoacetate + Succinyl-CoA -> Acetoacetyl-CoA + Succinate | cytosol | 2.8.3.5 | WP_072880203.1 or WP_072880206.1 or (WP_072880203.1 and WP_072880206.1) | -
Fumarate reductase / succinate dehydrogenase (irreversible) (periplasmic, membrane potential dissipating) | Menaquinone 8 [cytosol] + Succinate [cytosol] + 2 H+ [periplasm] -> Fumarate [cytosol] + 2 H+ [cytosol] + Menaquinol 8 [cytosol] | several | - | WP_072877623.1 and WP_072877627.1 and WP_072881372.1 | -

Genes: WP_072877623.1, WP_072877627.1, WP_072881372.1, WP_072879397.1, WP_083572063.1, WP_072880203.1, WP_072880206.1

Subsystem: Central Metabolism